Carbon fixation pathways in prokaryotes in Mycolicibacterium senegalense
Subsystem of 451644.16 (emmamglass/ProbioticsAndWomensHealth), a genome-scale metabolic model of Mycolicibacterium senegalense. It holds 4 reactions and 8 genes.
The model file names no subsystems; reactions are grouped by the subsystem or pathway that their identifiers have in BiGG, VMH, KEGG or MetaCyc, so a group may be only a fragment of its pathway.
Gene identifiers with a prefix, such as mft:XA26_24360, appear to be sequence matches in KEGG and can belong to other species.

1. Mesaconyl-Coa C1,C4-Coa-Mutase (rxn16143_c), EC 2.8.3.-, 5.4.1.3
   Mesaconyl-CoA <=> (E)-3-carboxybut-2-enoyl-CoA  (cytosol)
   Genes: mft:XA26_24360

2. (3S)-citramalyl-CoA hydro-lyase (mesaconyl-C4-CoA-forming) (rxn16142_c), EC 4.2.1.153
   (E)-3-carboxybut-2-enoyl-CoA + H2O <=> L-Citramalyl-CoA  (cytosol)
   Genes: mva:Mvan_0531

3. Succinyl-Coa:Malate Coa-Transferase (rxn00286_c), EC 2.8.3.-, 2.8.3.22
   Succinyl-CoA + L-Malate <=> Malyl-CoA + Succinate  (cytosol)
   Genes: rca:Rcas_0909 or cau:Caur_0178

4. Propanoyl-Coa:Nadp+ 2-Oxidoreductase, Nucleus (rxn35427_c), EC 1.3.1.-, 1.3.1.84
   NADP + Propionyl-CoA <=> NADPH + H+ + Acrylyl-CoA  (cytosol)
   Genes: doe:DENOEST_2465 or myn:MyAD_03990 or sur:STAUR_8160 or bsol:FSW04_20500

Genes: mva:Mvan_0531, mft:XA26_24360, rca:Rcas_0909, cau:Caur_0178, doe:DENOEST_2465, myn:MyAD_03990, sur:STAUR_8160, bsol:FSW04_20500